Pentose phosphate pathway in Methanosarcina flavescens

Class: Carbohydrate degradation. Proteins placed by automatic annotation (unreviewed entries).

Sub-pathway: D-ribose 5-phosphate from D-ribulose 5-phosphate (non-oxidative stage)
Step 1 of 1: ribose-5-phosphate isomerase (EC 5.3.1.6). Genes: rpiA (AOB57_012665, A0A660HUC6)
  aldehydo-D-ribose 5-phosphate = D-ribulose 5-phosphate [RHEA:14657]
